N-acetylneuraminate degradation in Actinomadura chibensis

Class: Amino-sugar metabolism. Proteins placed by automatic annotation (unreviewed entries).

Sub-pathway: D-fructose 6-phosphate from N-acetylneuraminate
Step 3 of 5: N-acylglucosamine-6-phosphate 2-epimerase (EC 5.1.3.9). Genes: FXF69_33630 (A0A5D0NBW9)
  an N-acyl-D-glucosamine 6-phosphate = an N-acyl-D-mannosamine 6-phosphate [RHEA:23932]
